# Hormone signaling - Photinus pyralis (common eastern firefly)
KEGG pathway ppyr04081
Organism: Photinus pyralis (common eastern firefly) (Eukaryotes > Animals > Insects > Coleoptera)
Projected from a reference pathway through KEGG orthologs, so not all of it need apply to this organism.
Class: Environmental Information Processing > Signaling molecules and interaction

Interactions and regulation (reference wiring, genes placed by orthology):
- Key: -> activation, -| inhibition, => induced expression, =| repressed expression, --- binding, -+- dissociation, ..> indirect effect, -/- lost interaction, ... state change.
- Gbeta13F group (Gbeta13F, Gbeta5, 116163223 [GNAQ], 116163523 [GNAQ]) -> norpA/Plc21C/116164018 [PLCB]
- Urodilatin -> 116165909 [NPR1]
- 116165909 [NPR1] -> 3',5'-Cyclic GMP
- 3',5'-Cyclic GMP -> for/116180394 [PRKG1]
- 116172814 [GNRHR] -> Gbeta13F group; Gbeta5 group (Gbeta13F, Gbeta5, 116158771 [GNAS], 116158772 [GNAS], 116175245 [GNAS])
- Gbeta5 group -> rut group (rut, Adcy8, Ac13E, 116170321 [ADCY3])
- rut group -> 3',5'-Cyclic AMP
- 3',5'-Cyclic AMP -> 116166240 [PKA]/116181392 [PKA]
- Galphai group (Galphai, Galphao, Gbeta13F, Gbeta5) -| rut group
- L-Noradrenaline/L-Adrenaline -> 116163921 [ADRA2C]
- 116163921 [ADRA2C] -> Galphai group
- Dopamine -> Dop1R1; Dop2R; the complex of Dop1R1 + Dop2R
- Dop2R -> Galphai group
- Dop1R1 -> Gbeta5 group
- Dop1R1 -> Gbeta13F group
- Dop1R1 --- Dop2R
- 116158562 [AVPR1A]/116175352 [AVPR1A] -> Gbeta5 group
- Ilp1/116174659 [INS]/116174660 [INS] -> 116165466 [INSR]/116180279 [INSR]
- 116165466 [INSR]/116180279 [INSR] -> 116178891 [IRS1]
- 116178891 [IRS1] -> Pi3K92E/Pi3K21B
- 116167637 [IGF1R]/116182847 [IGF1R] -> 116178891 [IRS1]
- hop -> Stat92E
- 3',5'-Cyclic AMP -> Epac
- 116168797 [CCKAR] -> Gbeta13F group; cta/Gbeta13F/Gbeta5
- cta/Gbeta13F/Gbeta5 -> Rho1
- Mad -> 116162959 [SMAD4]/116165595 [SMAD4]
- Src64B -> Pi3K92E/Pi3K21B
- 116169313 [PTH1R] -> Gbeta13F group; Gbeta5 group

Genes:
- Pi3K92E (116175889): phosphatidylinositol 4,5-bisphosphate 3-kinase catalytic subunit delta isoform [K00922; EC 2.7.1.153]
- Pi3K21B (116166071): phosphatidylinositol 3-kinase regulatory subunit alpha [K02649]
- 116163921: adrenergic receptor alpha-2C [K04140]
- Dop1R1 (116176096): dopamine receptor D1 [K04144]
- Dop2R (116168604): dopamine receptor D2 [K04145]
- 116168797: cholecystokinin A receptor [K04194]
- 116158562: oxytocin receptor-like isoform X1 [K04226]
- 116175352: oxytocin receptor-like isoform X1 [K04226]
- 116172814: gonadotropin-releasing hormone receptor [K04280]
- 116166240: cAMP-dependent protein kinase catalytic subunit 1 [K04345; EC 2.7.11.11]
- 116181392: cAMP-dependent protein kinase catalytic subunit 1 [K04345; EC 2.7.11.11]
- cta (116175451): guanine nucleotide-binding protein subunit alpha homolog [K04346]
- Epac (116176076): rap guanine nucleotide exchange factor 4 isoform X1 [K04351]
- hop (116160425): Janus kinase 2 [K04447; EC 2.7.10.2]
- 116162959: mothers against decapentaplegic homolog 4-like isoform X1 [K04501]
- 116165595: mothers against decapentaplegic homolog 4-like isoform X1 [K04501]
- Rho1 (116158907): ras-like GTP-binding protein Rho1 [K04513]
- 116174659: insulin-2-like [K04526]
- 116174660: insulin-2-like [K04526]
- Ilp1 (116174701): insulin-1 [K04526]
- 116165466: insulin-like receptor [K04527; EC 2.7.10.1]
- 116180279: receptor-type guanylate cyclase gcy-22-like [K04527; EC 2.7.10.1]
- Galphao (116159057): guanine nucleotide-binding protein G(o) subunit alpha isoform X1 [K04534]
- Gbeta13F (116161070): guanine nucleotide-binding protein subunit beta-1 [K04536]
- Gbeta5 (116160663): guanine nucleotide-binding protein subunit beta-5 [K04539]
- 116169313: parathyroid hormone/parathyroid hormone-related peptide receptor-like [K04585]
- Galphai (116165885): G protein alpha i subunit [K04630]
- 116158771: guanine nucleotide-binding protein G(s) subunit alpha [K04632]
- 116158772: guanine nucleotide-binding protein G(s) subunit alpha [K04632]
- 116175245: guanine nucleotide-binding protein G(f) subunit alpha-like [K04632]
- 116163223: guanine nucleotide-binding protein G(q) subunit alpha isoform X1 [K04634]
- 116163523: guanine nucleotide-binding protein G(q) subunit alpha-like [K04634]
- sax (116179018): activin receptor type-1 [K04675; EC 2.7.11.30]
- Mad (116175863): mothers against decapentaplegic homolog 1 [K04676]
- 116167637: insulin-like receptor [K05087; EC 2.7.10.1]
- 116182847: insulin-like peptide receptor [K05087; EC 2.7.10.1]
- IT (116177993): oxytocin-neurophysin 1 [K05243]
- Src64B (116173214): tyrosine-protein kinase Src64B [K05704; EC 2.7.10.2]
- 116164018: 1-phosphatidylinositol 4,5-bisphosphate phosphodiesterase classes I and II-like [K05858; EC 3.1.4.11]
- norpA (116169891): 1-phosphatidylinositol 4,5-bisphosphate phosphodiesterase isoform X1 [K05858; EC 3.1.4.11]
- Plc21C (116178166): 1-phosphatidylinositol 4,5-bisphosphate phosphodiesterase classes I and II isoform X1 [K05858; EC 3.1.4.11]
- 116161632: adiponectin receptor protein-like isoform X1 [K07297]
- 116175733: serine/threonine-protein kinase STK11 isoform X1 [K07298; EC 2.7.11.1]
- 116180394: cGMP-dependent protein kinase, isozyme 1-like [K07376; EC 2.7.11.12]
- for (116181607): cGMP-dependent protein kinase, isozyme 2 forms cD4/T1/T3A/T3B [K07376; EC 2.7.11.12]
- rut (116176544): adenylate cyclase 1 [K08041; EC 4.6.1.1]
- 116170321: adenylate cyclase 3 [K08043; EC 4.6.1.1]
- Adcy8 (116169542): adenylate cyclase 8 [K08048; EC 4.6.1.1]
- Ac13E (116177917): adenylate cyclase 9 [K08049; EC 4.6.1.1]
- kar (116162871): MFS transporter, MCT family, solute carrier family 16 (monocarboxylic acid transporters), member 10 [K08187]
- Stat92E (116170388): signal transducer and activator of transcription 5B [K11224]
- 116165909: atrial natriuretic peptide receptor 1 [K12323; EC 4.6.1.2]
- tkv (116177804): bone morphogenetic protein receptor type-1B [K13578; EC 2.7.11.30]
- 116178891: insulin receptor substrate 1-B-like isoform X1 [K16172]
